[NiFe] hydrogenase maturation in Thermanaerosceptrum fracticalcis

Class: Protein modification. Proteins placed by automatic annotation (unreviewed entries).

Member. Genes: hypF (BR63_06545, A0A7G6E1Q1), hypF (BR63_10920, A0A7G6E3W9), hypF (BR63_10540, A0A7G6E8I7)
  C-terminal L-cysteinyl-[HypE protein] + carbamoyl phosphate + ATP + H2O = C-terminal S-carboxamide-L-cysteinyl-[HypE protein] + AMP + phosphate + diphosphate + H(+) [RHEA:55636]
